# Fatty acid degradation - Camponotus floridanus (Florida carpenter ant)
KEGG pathway cfo00071
Organism: Camponotus floridanus (Florida carpenter ant) (Eukaryotes > Animals > Insects > Hymenoptera)
The steps and any description are KEGG's general ones. This genome's genes are matched to them by orthology.
Class: Metabolism > Lipid metabolism

[beta-Oxidation (module M00087, complete in this genome)]
1) Palmitoyl-CoA => trans-Hexadec-2-enoyl-CoA. Palmitoyl-CoA + FAD <=> trans-Hexadec-2-enoyl-CoA + FADH2 (R01279, EC 1.3.3.6, 1.3.8.7, 1.3.8.9). Catalysed by acyl-CoA oxidase: 105249948, 105256662, 105259108; acyl-CoA dehydrogenase: Mcad (105256672); very long chain acyl-CoA dehydrogenase: Acadvl (105251587).
2) trans-Hexadec-2-enoyl-CoA <=> (S)-3-Hydroxyhexadecanoyl-CoA. (S)-3-Hydroxyhexadecanoyl-CoA <=> trans-Hexadec-2-enoyl-CoA + H2O (R04738, EC 4.2.1.17). Catalysed by enoyl-CoA hydratase: Echs1 (105258707); enoyl-CoA hydratase / long-chain 3-hydroxyacyl-CoA dehydrogenase: Mtpalpha (105254374).
3) (S)-3-Hydroxyhexadecanoyl-CoA <=> 3-Oxopalmitoyl-CoA. (S)-3-Hydroxyhexadecanoyl-CoA + NAD+ <=> 3-Oxopalmitoyl-CoA + NADH + H+ (R04737, EC 1.1.1.211). Catalysed by enoyl-CoA hydratase / long-chain 3-hydroxyacyl-CoA dehydrogenase: Mtpalpha.
4) 3-Oxopalmitoyl-CoA <=> Tetradecanoyl-CoA + Acetyl-CoA. Tetradecanoyl-CoA + Acetyl-CoA <=> CoA + 3-Oxopalmitoyl-CoA (R03991, EC 2.3.1.16). Catalysed by acetyl-CoA acyltransferase 2: yip2 (105255241); acetyl-CoA acyltransferase: Mtpbeta (105254269).
5) Tetradecanoyl-CoA => trans-Tetradec-2-enoyl-CoA. Tetradecanoyl-CoA + FAD <=> trans-Tetradec-2-enoyl-CoA + FADH2 (R03990, EC 1.3.3.6, 1.3.8.7, 1.3.8.9). Catalysed by acyl-CoA oxidase: 105249948, 105256662, 105259108; acyl-CoA dehydrogenase: Mcad; very long chain acyl-CoA dehydrogenase: Acadvl.
6) trans-Tetradec-2-enoyl-CoA <=> (S)-3-Hydroxytetradecanoyl-CoA. (S)-3-Hydroxytetradecanoyl-CoA <=> trans-Tetradec-2-enoyl-CoA + H2O (R04740, EC 4.2.1.17). Catalysed by enoyl-CoA hydratase: Echs1; enoyl-CoA hydratase / long-chain 3-hydroxyacyl-CoA dehydrogenase: Mtpalpha.
7) (S)-3-Hydroxytetradecanoyl-CoA <=> 3-Oxotetradecanoyl-CoA. (S)-3-Hydroxytetradecanoyl-CoA + NAD+ <=> 3-Oxotetradecanoyl-CoA + NADH (R04739, EC 1.1.1.211). Catalysed by enoyl-CoA hydratase / long-chain 3-hydroxyacyl-CoA dehydrogenase: Mtpalpha.
8) 3-Oxotetradecanoyl-CoA <=> Lauroyl-CoA + Acetyl-CoA. Lauroyl-CoA + Acetyl-CoA <=> CoA + 3-Oxotetradecanoyl-CoA (R03858, EC 2.3.1.16). Catalysed by acetyl-CoA acyltransferase 2: yip2; acetyl-CoA acyltransferase: Mtpbeta.
9) Lauroyl-CoA => 2-trans-Dodecenoyl-CoA. Lauroyl-CoA + FAD <=> 2-trans-Dodecenoyl-CoA + FADH2 (R03857, EC 1.3.3.6, 1.3.8.7). Catalysed by acyl-CoA oxidase: 105249948, 105256662, 105259108; acyl-CoA dehydrogenase: Mcad.
10) 2-trans-Dodecenoyl-CoA <=> (S)-3-Hydroxydodecanoyl-CoA. (S)-3-Hydroxydodecanoyl-CoA <=> 2-trans-Dodecenoyl-CoA + H2O (R04170, EC 4.2.1.17). Catalysed by enoyl-CoA hydratase: Echs1; enoyl-CoA hydratase / long-chain 3-hydroxyacyl-CoA dehydrogenase: Mtpalpha.
11) (S)-3-Hydroxydodecanoyl-CoA <=> 3-Oxododecanoyl-CoA. (S)-3-Hydroxydodecanoyl-CoA + NAD+ <=> 3-Oxododecanoyl-CoA + NADH + H+ (R04741, EC 1.1.1.211). Catalysed by enoyl-CoA hydratase / long-chain 3-hydroxyacyl-CoA dehydrogenase: Mtpalpha.
12) 3-Oxododecanoyl-CoA <=> Decanoyl-CoA + Acetyl-CoA. Decanoyl-CoA + Acetyl-CoA <=> CoA + 3-Oxododecanoyl-CoA (R04742, EC 2.3.1.16). Catalysed by acetyl-CoA acyltransferase 2: yip2; acetyl-CoA acyltransferase: Mtpbeta.
13) Decanoyl-CoA => trans-Dec-2-enoyl-CoA. Decanoyl-CoA + FAD <=> trans-Dec-2-enoyl-CoA + FADH2 (R04754, EC 1.3.3.6, 1.3.8.7). Catalysed by acyl-CoA oxidase: 105249948, 105256662, 105259108; acyl-CoA dehydrogenase: Mcad.
14) trans-Dec-2-enoyl-CoA <=> (S)-Hydroxydecanoyl-CoA. (S)-Hydroxydecanoyl-CoA <=> trans-Dec-2-enoyl-CoA + H2O (R04744, EC 4.2.1.17). Catalysed by enoyl-CoA hydratase: Echs1; enoyl-CoA hydratase / long-chain 3-hydroxyacyl-CoA dehydrogenase: Mtpalpha.
15) (S)-Hydroxydecanoyl-CoA <=> 3-Oxodecanoyl-CoA. (S)-Hydroxydecanoyl-CoA + NAD+ <=> 3-Oxodecanoyl-CoA + NADH + H+ (R04743, EC 1.1.1.211). Catalysed by enoyl-CoA hydratase / long-chain 3-hydroxyacyl-CoA dehydrogenase: Mtpalpha.
16) 3-Oxodecanoyl-CoA <=> Octanoyl-CoA + Acetyl-CoA. Octanoyl-CoA + Acetyl-CoA <=> CoA + 3-Oxodecanoyl-CoA (R03778, EC 2.3.1.16). Catalysed by acetyl-CoA acyltransferase 2: yip2; acetyl-CoA acyltransferase: Mtpbeta.
17) Octanoyl-CoA => trans-Oct-2-enoyl-CoA. Octanoyl-CoA + FAD <=> trans-Oct-2-enoyl-CoA + FADH2 (R03777, EC 1.3.3.6, 1.3.8.7). Catalysed by acyl-CoA oxidase: 105249948, 105256662, 105259108; acyl-CoA dehydrogenase: Mcad.
18) trans-Oct-2-enoyl-CoA <=> (S)-3-Hydroxyoctanoyl-CoA. (S)-3-Hydroxyoctanoyl-CoA <=> trans-Oct-2-enoyl-CoA + H2O (R04746, EC 4.2.1.17). Catalysed by enoyl-CoA hydratase: Echs1; enoyl-CoA hydratase / long-chain 3-hydroxyacyl-CoA dehydrogenase: Mtpalpha.
19) (S)-3-Hydroxyoctanoyl-CoA <=> 3-Oxooctanoyl-CoA. (S)-3-Hydroxyoctanoyl-CoA + NAD+ <=> 3-Oxooctanoyl-CoA + NADH + H+ (R04745, EC 1.1.1.211). Catalysed by enoyl-CoA hydratase / long-chain 3-hydroxyacyl-CoA dehydrogenase: Mtpalpha.
20) 3-Oxooctanoyl-CoA <=> Hexanoyl-CoA + Acetyl-CoA. Hexanoyl-CoA + Acetyl-CoA <=> CoA + 3-Oxooctanoyl-CoA (R04747, EC 2.3.1.16). Catalysed by acetyl-CoA acyltransferase 2: yip2; acetyl-CoA acyltransferase: Mtpbeta.
21) Hexanoyl-CoA => trans-Hex-2-enoyl-CoA. Hexanoyl-CoA + FAD <=> trans-Hex-2-enoyl-CoA + FADH2 (R04751, EC 1.3.3.6, 1.3.8.1, 1.3.8.5, 1.3.8.7). Catalysed by acyl-CoA oxidase: 105249948, 105256662, 105259108; butyryl-CoA dehydrogenase: Arc42 (105248503); acyl-CoA dehydrogenase: Mcad; short-chain 2-methylacyl-CoA dehydrogenase: 105250026.
22) trans-Hex-2-enoyl-CoA <=> (S)-Hydroxyhexanoyl-CoA. (S)-Hydroxyhexanoyl-CoA <=> trans-Hex-2-enoyl-CoA + H2O (R04749, EC 4.2.1.17). Catalysed by enoyl-CoA hydratase: Echs1; enoyl-CoA hydratase / long-chain 3-hydroxyacyl-CoA dehydrogenase: Mtpalpha.
23) (S)-Hydroxyhexanoyl-CoA <=> 3-Oxohexanoyl-CoA. (S)-Hydroxyhexanoyl-CoA + NAD+ <=> 3-Oxohexanoyl-CoA + NADH + H+ (R04748, EC 1.1.1.211). Catalysed by enoyl-CoA hydratase / long-chain 3-hydroxyacyl-CoA dehydrogenase: Mtpalpha.
24) 3-Oxohexanoyl-CoA <=> Butanoyl-CoA + Acetyl-CoA. Acetyl-CoA + Butanoyl-CoA <=> CoA + 3-Oxohexanoyl-CoA (R01177, EC 2.3.1.16, 2.3.1.9). Catalysed by acetyl-CoA C-acetyltransferase: Acat2 (105248279), Acat1 (105249205); acetyl-CoA acyltransferase 2: yip2; acetyl-CoA acyltransferase: Mtpbeta.
25) Butanoyl-CoA => Crotonoyl-CoA. Butanoyl-CoA + FAD <=> FADH2 + Crotonoyl-CoA (R01175, EC 1.3.3.6, 1.3.8.1, 1.3.8.7). Catalysed by acyl-CoA oxidase: 105249948, 105256662, 105259108; butyryl-CoA dehydrogenase: Arc42; acyl-CoA dehydrogenase: Mcad; short-chain 2-methylacyl-CoA dehydrogenase: 105250026.
26) Crotonoyl-CoA <=> (S)-3-Hydroxybutanoyl-CoA. (S)-3-Hydroxybutanoyl-CoA <=> Crotonoyl-CoA + H2O (R03026, EC 4.2.1.17). Catalysed by enoyl-CoA hydratase: Echs1; enoyl-CoA hydratase / long-chain 3-hydroxyacyl-CoA dehydrogenase: Mtpalpha.
27) (S)-3-Hydroxybutanoyl-CoA <=> Acetoacetyl-CoA. Reaction R01975. No gene is listed for this step.
28) Acetoacetyl-CoA <=> Acetyl-CoA. 2 Acetyl-CoA <=> CoA + Acetoacetyl-CoA (R00238, EC 2.3.1.16, 2.3.1.9). Catalysed by acetyl-CoA C-acetyltransferase: Acat2, Acat1; acetyl-CoA acyltransferase 2: yip2; acetyl-CoA acyltransferase: Mtpbeta.

[Further reactions]
Hexadecanoic acid <=> Palmitoyl-CoA. ATP + Hexadecanoic acid + CoA <=> AMP + Palmitoyl-CoA + Diphosphate (R01280, EC 6.2.1.3). Catalysed by long-chain-fatty-acid---CoA ligase: 105252459, Acsl (105257453); long-chain-fatty-acid---CoA ligase: bgm (105258959).
L-Palmitoylcarnitine => Palmitoyl-CoA. Palmitoyl-CoA + L-Carnitine <=> CoA + L-Palmitoylcarnitine (R01923, EC 2.3.1.21). Catalysed by carnitine O-palmitoyltransferase 1, liver isoform: whd (105248916); carnitine O-palmitoyltransferase 2: CPT2 (105251495).
Glutaryl-CoA => Crotonoyl-CoA. Glutaryl-CoA + FAD <=> FADH2 + Crotonoyl-CoA + CO2 (R02487, EC 1.3.8.6). Catalysed by glutaryl-CoA dehydrogenase: 105252500.
cis,cis-3,6-Dodecadienoyl-CoA <=> trans,cis-Lauro-2,6-dienoyl-CoA (R04756, EC 5.3.3.8). Catalysed by Delta3-Delta2-enoyl-CoA isomerase: 105252741; Delta3-Delta2-enoyl-CoA isomerase: 105253081.
Primary alcohol <=> Aldehyde. Primary alcohol + NAD+ <=> Aldehyde + NADH + H+ (R00623, EC 1.1.1.1). Catalysed by S-(hydroxymethyl)glutathione dehydrogenase / alcohol dehydrogenase: Fdh (105255139).
Aldehyde <=> Fatty acid. Aldehyde + NAD+ + H2O <=> Fatty acid + NADH + H+ (R00631, EC 1.2.1.3). Catalysed by aldehyde dehydrogenase (NAD+): Aldh (105251959), 105252397; aldehyde dehydrogenase family 7 member A1: Aldh7A1 (105258160).

[Modules complete in this genome]
beta-Oxidation, acyl-CoA synthesis (M00086)
beta-Oxidation (M00087)
